# Wnt signaling pathway - Saimiri boliviensis boliviensis (Bolivian squirrel monkey)
KEGG pathway sbq04310
Organism: Saimiri boliviensis boliviensis (Bolivian squirrel monkey) (Eukaryotes > Animals > Mammals > Primates)
Derived from the reference map by orthology, which does not show that the pathway is active here.
Class: Environmental Information Processing > Signal transduction

Interactions and regulation (reference wiring, genes placed by orthology)
  RSPO1 group (RSPO1, RSPO2, RSPO3, RSPO4) is linked to LGR4/LGR5/LGR6 (relation type not given).
  RSPO1 group inhibits RNF43 and ZNRF3.
  ZNRF3 inhibits FZD2 group (FZD2, FZD3, FZD4, FZD5, FZD6, FZD1, FZD7, FZD9, FZD10).
  FZD2 group acts indirectly on DVL2/DVL1/DVL3.
  DVL2/DVL1/DVL3 inhibits GSK3B.
  DVL2/DVL1/DVL3 binds CSNK2A1/CSNK2A2/CSNK2B.
  GSK3B binds FRAT1.
  GSK3B inhibits CTNNB1 by phosphorylation.
  FRAT1 binds DVL2/DVL1/DVL3.
  CTNNB1 activates TCF7 group (TCF7, TCF7L1, TCF7L2, LEF1).
  TCF7 group induces expression of MYC, JUN, FOSL1, CCND1/CCND2/CCND3, PPARD and MMP7.
  RNF43 inhibits FZD2 group.
  PORCN activates WNT2 group (WNT2, WNT2B, WNT3A, WNT3, WNT4, WNT5B, WNT5A, WNT6, WNT7A, WNT8A, WNT8B, WNT9B, WNT10A, WNT10B, WNT11, WNT16, WNT1).
  WNT2 group activates FZD2 group and LRP5/LRP6.
  LRP5/LRP6 binds FZD2 group.
  CER1 inhibits WNT2 group.
  NOTUM inhibits WNT2 group.
  SERPINF1 inhibits LRP5/LRP6.
  SFRP1 group (SFRP1, SFRP2, FRZB, SFRP4, SFRP5) inhibits WNT2 group and FZD2 group.
  101033596 [IDAX] inhibits DVL2/DVL1/DVL3.
  PRKACA group (PRKACA, PRKACG, PRKACB, 101034152 [PKA]) binds PSEN1.
  PRKACA group inhibits GSK3B.
  PRKACA group phosphorylates CTNNB1.
  PSEN1 activates CTNNB1.
  CSNK1A1L/CSNK1A1 binds AXIN1/AXIN2 and CTNNB1.
  AXIN1/AXIN2 binds CSNK1E, DVL2/DVL1/DVL3, GSK3B, APC2/101049516 [APC] and CTNNB1.
  APC2/101049516 [APC] binds CTNNB1 and DVL2/DVL1/DVL3.
  LZTS2 inhibits CTNNB1.
  MAP3K7 phosphorylates NLK.
  NLK inhibits TCF7 group by phosphorylation.
  CHD8 inhibits CTNNB1.
  RUVBL1 binds TCF7 group and CTNNB1.
  SMAD4 activates TCF7 group.
  EP300/CREBBP binds TCF7 group.
  WIF1 inhibits WNT2 group.
  DKK1/DKK4/DKK2 inhibits LRP5/LRP6.
  SOST inhibits LRP5/LRP6.
  BAMBI activates LRP5/LRP6 and FZD2 group by binding.
  BAMBI activates DVL2/DVL1/DVL3.
  APCDD1L/APCDD1 inhibits WNT2 group and LRP5/LRP6.
  NKD1/NKD2 activates DVL2/DVL1/DVL3.
  NKD1/NKD2 inhibits DVL2/DVL1/DVL3.
  DVL2/DVL1/DVL3 acts indirectly on RAC1/RAC2/RAC3.
  DVL2/DVL1/DVL3 binds VANGL2/VANGL1 and PRICKLE3 group (PRICKLE3, PRICKLE2, PRICKLE4, PRICKLE1).
  PRICKLE3 group binds VANGL2/VANGL1.
  RAC1/RAC2/RAC3 activates MAPK9/MAPK8/MAPK10.
  SENP2 inhibits DVL2/DVL1/DVL3.
  TP53 acts indirectly on SIAH1.
  SIAH1 binds CACYBP and CTNNB1.
  CACYBP binds SKP1.
  SKP1 binds TBL1X/TBL1XR1.
  TBL1X/TBL1XR1 binds APC2/101049516 [APC].
  TBL1X/TBL1XR1 ubiquitinates CTNNB1.
  APC2/101049516 [APC] binds SKP1.
  BTRC/FBXW11 ubiquitinates CTNNB1.
  BTRC/FBXW11 binds SKP1.
  SKP1 binds CUL1.
  CUL1 binds RBX1.
  CTNNBIP1 inhibits CTNNB1.
  101046980 [MCC] inhibits CCAR2.
  CCAR2 inhibits SIRT1.
  SIRT1 inhibits CTNNB1.
  SOX17 inhibits TCF7 group.
  CTBP1/CTBP2 inhibits TCF7 group.
  TLE6 group (TLE6, TLE2, TLE3, TLE1, 101042123 [GRO], 101045643 [GRO]) inhibits TCF7 group.
  CTNND2 inhibits TCF7 group.
  RHOA/RHOC/104650592 [RHOA] acts indirectly on MAPK9/MAPK8/MAPK10.
  RHOA/RHOC/104650592 [RHOA] dissociates from DAAM2/DAAM1.
  RHOA/RHOC/104650592 [RHOA] activates ROCK2.
  DAAM2/DAAM1 binds DVL2/DVL1/DVL3.
  WNT11 activates FZD2 group.
  FZD2 group binds GPC4, ROR1/ROR2 and RYK.
  INVS binds DVL2/DVL1/DVL3.
  WNT5B/WNT5A activates FZD2 group.
  FZD2 group acts indirectly on PLCB3 group (PLCB3, PLCB4, PLCB1, PLCB2).
  PLCB3 group is linked to CAMK2G group (CAMK2G, CAMK2D, CAMK2A, CAMK2B, 101041781 [CAMK2]), PPP3CB group (PPP3CB, PPP3CA, PPP3CC, PPP3R2, PPP3R1) and PRKCA/PRKCB/PRKCG via Calcium cation.
  PPP3CB group dephosphorylates NFATC2/NFATC3/NFATC4.

Genes
  PORCN (101049119): O-palmitoleoyl transferase [K00181; EC 2.3.1.250]
  WNT2 (101037307): protein Wnt-2 [K00182]
  WNT2B (101051098): protein Wnt-2b isoform X1 [K00182]
  WNT3A (101035500): protein Wnt-3a [K00312]
  WNT3 (101048838): proto-oncogene Wnt-3 isoform X1 [K00312]
  WNT4 (101050255): protein Wnt-4 [K00408]
  WNT5B (101038250): protein Wnt-5b isoform X1 [K00444]
  WNT5A (101040063): protein Wnt-5a isoform X2 [K00444]
  WNT6 (101028364): protein Wnt-6 [K00445]
  WNT7A (101027644): protein Wnt-7a [K00572]
  WNT8A (101037830): LOW QUALITY PROTEIN: protein Wnt-8a [K00714]
  WNT8B (101041057): protein Wnt-8b [K00714]
  WNT9B (104650180): protein Wnt-9b [K01064]
  WNT10A (101029432): protein Wnt-10a [K01357]
  WNT10B (101043819): protein Wnt-10b [K01357]
  WNT11 (101050295): protein Wnt-11 [K01384]
  MMP7 (101053487): matrilysin [K01397; EC 3.4.24.23]
  WNT16 (101032778): protein Wnt-16 isoform X1 [K01558]
  CER1 (101046731): cerberus 1 [K01645]
  WIF1 (101028375): WNT inhibitory factor 1 [K01691]
  APC2 (101034942): adenomatous polyposis coli protein 2 [K02085]
  101049516: adenomatous polyposis coli protein isoform X1 [K02085]
  CTNNB1 (101043327): catenin beta-1 isoform X1 [K02105]
  AXIN1 (101035780): axin-1 isoform X2 [K02157]
  DKK1 (101044784): dickkopf 1/2/4 [K02165]
  DKK4 (101045856): dickkopf 1/2/4 [K02165]
  DKK2 (101050228): dickkopf 1/2/4 [K02165]
  SFRP1 (101053932): secreted frizzled-related protein 1 [K02166]
  SFRP2 (101045159): secreted frizzled-related protein 2 [K02176]
  SFRP4 (101041122): secreted frizzled-related protein 4 [K02185]
  SFRP5 (101052620): secreted frizzled-related protein 5 [K02222]
  FZD2 (101046720): frizzled-2 [K02235]
  FZD3 (101037304): frizzled-3 [K02329]
  DVL2 (101028835): segment polarity protein dishevelled homolog DVL-2 isoform X1 [K02353]
  DVL1 (101035529): segment polarity protein dishevelled homolog DVL-1 [K02353]
  DVL3 (101044711): segment polarity protein dishevelled homolog DVL-3 isoform X1 [K02353]
  FZD4 (101054300): frizzled-4 [K02354]
  FZD5 (101036058): frizzled-5 [K02375]
  FZD6 (101047742): frizzled-6 [K02376]
  FZD1 (101030044): frizzled-1 [K02432]
  FZD7 (101049451): frizzled-7 [K02432]
  TCF7 (101029076): LOW QUALITY PROTEIN: transcription factor 7 [K02620]
  PRKCA (101046010): protein kinase C alpha type isoform X1 [K02677; EC 2.7.11.13]
  FZD9 (101030134): frizzled-9 [K02842]
  FZD10 (101032028): frizzled-10 [K02842]
  LRP5 (101045022): low-density lipoprotein receptor-related protein 5 [K03068]
  LRP6 (101054518): low-density lipoprotein receptor-related protein 6 isoform X1 [K03068]
  FRAT1 (101053270): proto-oncogene FRAT1 [K03069]
  GSK3B (101051107): glycogen synthase kinase-3 beta isoform X2 [K03083; EC 2.7.11.26]
  SKP1 (101030146): S-phase kinase-associated protein 1 [K03094]
  CSNK2A1 (101039128): casein kinase II subunit alpha [K03097; EC 2.7.11.1]
  CSNK2A2 (101048418): casein kinase II subunit alpha' [K03097; EC 2.7.11.1]
  CSNK2B (101027852): casein kinase II subunit beta [K03115]
  WNT1 (101044133): proto-oncogene Wnt-1 [K03209]
  NKD1 (101033320): naked cuticle [K03213]
  NKD2 (101034020): naked cuticle [K03213]
  101033596: CXXC-type zinc finger protein 4 [K03344]
  SENP2 (101051917): sentrin-specific protease 2 isoform X1 [K03345; EC 3.4.22.68]
  CUL1 (101051291): cullin-1 [K03347]
  BTRC (101035000): F-box/WD repeat-containing protein 1A [K03362]
  FBXW11 (101044866): F-box/WD repeat-containing protein 11 isoform X6 [K03362]
  RBX1 (101031903): E3 ubiquitin-protein ligase RBX1 [K03868; EC 2.3.2.32]
  LGR5 (101049062): leucine-rich repeat-containing G protein-coupled receptor 5 [K04308]
  LGR4 (101051750): leucine-rich repeat-containing G protein-coupled receptor 4 [K04309]
  101034152: cAMP-dependent protein kinase catalytic subunit gamma-like [K04345; EC 2.7.11.11]
  PRKACA (101036705): cAMP-dependent protein kinase catalytic subunit alpha isoform X1 [K04345; EC 2.7.11.11]
  PRKACG (101043989): cAMP-dependent protein kinase catalytic subunit gamma isoform X1 [K04345; EC 2.7.11.11]
  PRKACB (101047300): cAMP-dependent protein kinase catalytic subunit beta isoform X1 [K04345; EC 2.7.11.11]
  PPP3CB (101032266): serine/threonine-protein phosphatase 2B catalytic subunit beta isoform isoform X1 [K04348; EC 3.1.3.16]
  PPP3CA (101035788): serine/threonine-protein phosphatase 2B catalytic subunit alpha isoform isoform X1 [K04348; EC 3.1.3.16]
  PPP3CC (101045514): serine/threonine-protein phosphatase 2B catalytic subunit gamma isoform isoform X4 [K04348; EC 3.1.3.16]
  MYC (101047066): myc proto-oncogene protein isoform X2 [K04377]
  AXIN2 (101036328): axin-2 isoform X1 [K04385]
  RAC1 (101042808): ras-related C3 botulinum toxin substrate 1 [K04392]
  MAP3K7 (101045636): mitogen-activated protein kinase kinase kinase 7 isoform X1 [K04427; EC 2.7.11.25]
  MAPK9 (101027742): mitogen-activated protein kinase 9 isoform X4 [K04440; EC 2.7.11.24]
  MAPK8 (101039160): mitogen-activated protein kinase 8 isoform X1 [K04440; EC 2.7.11.24]
  MAPK10 (101048066): mitogen-activated protein kinase 10 isoform X1 [K04440; EC 2.7.11.24]
  JUN (101043809): transcription factor AP-1 [K04448]
  TP53 (101043647): cellular tumor antigen p53 [K04451]
  NLK (101042695): serine/threonine-protein kinase NLK [K04468; EC 2.7.11.24]
  TCF7L1 (101033762): transcription factor 7-like 1 [K04490]
  TCF7L2 (101037011): transcription factor 7-like 2 [K04491]
  LEF1 (101047688): lymphoid enhancer-binding factor 1 isoform X1 [K04492]
  CTNNBIP1 (101053100): beta-catenin-interacting protein 1 (inhibitor of beta-catenin and Tcf-4) [K04493]
  CHD8 (101049972): chromodomain-helicase-DNA-binding protein 8 isoform X2 [K04494; EC 5.6.2.-]
  SOX17 (101053885): transcription factor SOX-17 [K04495]
  CTBP1 (101045392): C-terminal-binding protein 1 isoform X1 [K04496; EC 1.1.1.428]
  CTBP2 (101048278): C-terminal-binding protein 2 isoform X2 [K04496; EC 1.1.1.428]
  TLE6 (101031935): transducin-like enhancer protein 6 [K04497]
  TLE2 (101032256): transducin-like enhancer protein 2 isoform X1 [K04497]
  TLE3 (101033160): transducin-like enhancer protein 3 isoform X1 [K04497]
  101042123: transducin-like enhancer protein 4 isoform X1 [K04497]
  101045643: transducin-like enhancer protein 2 [K04497]
  TLE1 (101052955): transducin-like enhancer protein 1 isoform X6 [K04497]
  EP300 (101033803): histone acetyltransferase p300 [K04498; EC 2.3.1.48]
  CREBBP (101050224): CREB-binding protein isoform X1 [K04498; EC 2.3.1.48]
  RUVBL1 (101039047): ruvB-like 1 [K04499; EC 5.6.2.4]
  SMAD4 (101032066): mothers against decapentaplegic homolog 4 [K04501]
  FOSL1 (101044322): fos-related antigen 1 [K04502]
  CCND1 (101047858): G1/S-specific cyclin-D1 isoform X1 [K04503]
  PPARD (101031846): peroxisome proliferator-activated receptor delta [K04504]
  PSEN1 (101027408): presenilin-1 isoform X1 [K04505; EC 3.4.23.-]
  SIAH1 (101027912): E3 ubiquitin-protein ligase SIAH1 [K04506; EC 2.3.2.27]
  CACYBP (101028681): calcyclin binding protein [K04507]
  TBL1X (101028095): F-box-like/WD repeat-containing protein TBL1X isoform X1 [K04508]
  TBL1XR1 (101033241): F-box-like/WD repeat-containing protein TBL1XR1 [K04508]
  VANGL2 (101039105): vang-like [K04510]
  VANGL1 (101039498): vang-like [K04510]
  PRICKLE3 (101033333): prickle [K04511]
  PRICKLE2 (101033960): prickle [K04511]
  PRICKLE4 (101047110): prickle [K04511]
  PRICKLE1 (101050638): prickle [K04511]
  DAAM2 (101028886): disheveled-associated activator of morphogenesis 2 isoform X1 [K04512]
  DAAM1 (101036284): disheveled-associated activator of morphogenesis 1 isoform X2 [K04512]
  RHOA (101052068): transforming protein RhoA [K04513]
  104650592: ras-like GTP-binding protein O-RHO [K04513]
  RHOC (104652261): rho-related GTP-binding protein RhoC [K04513]
  CAMK2G (101031635): calcium/calmodulin-dependent protein kinase type II subunit gamma [K04515; EC 2.7.11.17]
  CAMK2D (101038342): calcium/calmodulin-dependent protein kinase type II subunit delta isoform X10 [K04515; EC 2.7.11.17]
  CAMK2A (101041452): calcium/calmodulin-dependent protein kinase type II subunit alpha isoform X1 [K04515; EC 2.7.11.17]
  101041781: LOW QUALITY PROTEIN: calcium/calmodulin-dependent protein kinase type II delta chain-like [K04515; EC 2.7.11.17]
  CAMK2B (101052251): calcium/calmodulin-dependent protein kinase type II subunit beta [K04515; EC 2.7.11.17]
  CELSR1 (101049801): cadherin EGF LAG seven-pass G-type receptor 1 [K04600]
  CELSR2 (101039302): cadherin EGF LAG seven-pass G-type receptor 2 isoform X1 [K04601]
  CELSR3 (104651102): cadherin EGF LAG seven-pass G-type receptor 3 isoform X1 [K04602]
  ROR1 (101033102): tyrosine-protein kinase transmembrane receptor ROR1 [K05122; EC 2.7.10.1]
  ROR2 (101041588): tyrosine-protein kinase transmembrane receptor ROR2 isoform X1 [K05123; EC 2.7.10.1]
  RYK (101042800): tyrosine-protein kinase RYK [K05128; EC 2.7.10.1]
  PLCB3 (101029401): 1-phosphatidylinositol 4,5-bisphosphate phosphodiesterase beta-3 [K05858; EC 3.1.4.11]
  PLCB4 (101046851): 1-phosphatidylinositol 4,5-bisphosphate phosphodiesterase beta-4 isoform X3 [K05858; EC 3.1.4.11]
  PLCB1 (101047168): 1-phosphatidylinositol 4,5-bisphosphate phosphodiesterase beta-1 isoform X2 [K05858; EC 3.1.4.11]
  PLCB2 (101052271): 1-phosphatidylinositol 4,5-bisphosphate phosphodiesterase beta-2 isoform X1 [K05858; EC 3.1.4.11]
  PPP3R2 (101039659): calcineurin subunit B type 2 [K06268]
  PPP3R1 (104650539): calcineurin subunit B type 1 [K06268]
  RAC2 (101029481): ras-related C3 botulinum toxin substrate 2 [K07860]
  RAC3 (101046124): ras-related C3 botulinum toxin substrate 3 [K07861]
  GPC4 (101048763): glypican 4 [K08110]
  LGR6 (101052528): leucine-rich repeat-containing G protein-coupled receptor 6 [K08399]
  CSNK1A1L (101036015): casein kinase I isoform alpha-like [K08957; EC 2.7.11.1]
  CSNK1A1 (101037076): casein kinase I isoform alpha isoform X1 [K08957; EC 2.7.11.1]
  CSNK1E (101049915): casein kinase I isoform epsilon isoform X1 [K08960; EC 2.7.11.1]
  CCND2 (101049141): G1/S-specific cyclin-D2 [K10151]
  CCND3 (101047749): G1/S-specific cyclin-D3 isoform X1 [K10152]
  BAMBI (101027801): BMP and activin membrane-bound inhibitor [K10162]
  SIRT1 (101029573): NAD-dependent protein deacetylase sirtuin-1 isoform X1 [K11411; EC 2.3.1.286]
  RNF43 (101044619): E3 ubiquitin-protein ligase RNF43 [K15694; EC 2.3.2.27]
  ZNRF3 (101050816): E3 ubiquitin-protein ligase ZNRF3 [K16273; EC 2.3.2.27]
  SOST (101039901): sclerostin [K16834]
  NFATC2 (101049490): nuclear factor of activated T-cells, cytoplasmic 2 isoform X1 [K17332]
  NFATC3 (101040060): nuclear factor of activated T-cells, cytoplasmic 3 isoform X1 [K17333]
  NFATC4 (101043069): nuclear factor of activated T-cells, cytoplasmic 4 isoform X1 [K17334]
  ROCK2 (101039371): rho-associated protein kinase 2 [K17388; EC 2.7.11.39]
  RSPO1 (101049208): R-spondin 1 [K19471]
  SERPINF1 (101043549): pigment epithelium-derived factor [K19614]
  INVS (101033010): inversin isoform X1 [K19626]
  PRKCB (101039384): protein kinase C beta type isoform X1 [K19662; EC 2.7.11.13]
  PRKCG (101032613): protein kinase C gamma type [K19663; EC 2.7.11.13]
  NOTUM (101032209): O-palmitoleoyl-L-serine hydrolase [K19882; EC 3.1.1.98]
  ANKRD6 (101047635): ankyrin repeat domain-containing protein 6 isoform X1 [K21435]
  WISP1 (101040693): CCN family member 4 [K22471]
  RSPO2 (101039858): R-spondin 2 [K23097]
  RSPO3 (101053441): R-spondin 3 [K23098]
  RSPO4 (101041812): R-spondin 4 [K23099]
  CBY1 (101046649): protein chibby homolog 1 isoform X3 [K23402]
  CTNND2 (101037727): catenin delta-2 [K23491]
  SMAD3 (101039593): mothers against decapentaplegic homolog 3 isoform X1 [K23605]
  FRZB (101043169): secreted frizzled-related protein 3 [K25481]
  CCDC88C (101046383): protein Daple [K25811]
  APCDD1L (101042804): protein APCDD1 [K25812]
  APCDD1 (101049134): protein APCDD1 [K25812]
  CCAR2 (101046243): cell cycle and apoptosis regulator protein 2 [K25816]
  LZTS2 (101037211): leucine zipper putative tumor suppressor 2 [K26471]
  101046980: colorectal mutant cancer protein [K26734]
